Quorum sensing - Bradyrhizobium amphicarpaeae
KEGG pathway brq02024
Organism: Bradyrhizobium amphicarpaeae (Prokaryotes > Bacteria > Alphaproteobacteria > Bradyrhizobium)
Derived from the reference map by orthology, which does not show that the pathway is active here.
Class: Cellular Processes > Cellular community - prokaryotes

Quorum sensing (QS) is a regulatory system that allows bacteria to share information about cell density and adjust gene expression accordingly. All QS bacteria produce and release chemical signal molecules called autoinducers (AIs) that increase in concentration as a function of cell density. The most commonly studied AIs belong to one of the following three categories: acylated homoserine lactones, also referred to as AI-1, used by Gram-negative bacteria; peptide signals, used by Gram-positive bacteria; and AI-2, used by both Gram-negative and Gram-positive bacteria. QS can be divided into at least 4 steps: production of AIs by the bacterial cell; release of AIs, either actively or passively, into the surrounding environment; recognition of AIs by specific receptors; and leading to changes in gene regulation once they exceed a threshold concentration. The processes controlled by QS include virulence, competence, conjugation, antibiotic production, motility, sporulation, and biofilm formation.

[Interactions and regulation (reference wiring, genes placed by orthology)]
* Key: -> activation, -| inhibition, => induced expression, =| repressed expression, --- binding, -+- dissociation, ..> indirect effect, -/- lost interaction, ... state change.
* CIT40_00535 [qseC] -> CIT40_00540 [qseB]; CIT40_25715 [kdpE] (phosphorylation)
* CIT40_30110 [bjaI] is linked to CIT40_30115 [bjaR1] via N-(4-Coumaroyl)-L-homoserine lactone
* CIT40_30115 [bjaR1] => CIT40_30110 [bjaI]
* CIT40_00650 [crp] group (CIT40_00650 [crp], CIT40_21770 [crp], CIT40_22270 [crp], CIT40_24980 [crp]) => CIT40_30845 [zur]

[Genes]
* hfq (CIT40_15130): RNA chaperone Hfq [K03666]
* CIT40_11725: 3-deoxy-7-phosphoheptulonate synthase class II [K01626; EC 2.5.1.54]
* CIT40_14525: 3-deoxy-7-phosphoheptulonate synthase [K01626; EC 2.5.1.54]
* CIT40_20245: PhzF family phenazine biosynthesis protein [K06998; EC 5.3.3.17]
* CIT40_00535: ATP-binding protein [K07645; EC 2.7.13.3]
* CIT40_00540: response regulator transcription factor [K07666]
* CIT40_25715: response regulator transcription factor [K07667]
* CIT40_30110: acyl-homoserine-lactone synthase [K18096; EC 2.3.1.228, 2.3.1.229, 2.3.1.-]
* CIT40_30115: LuxR family transcriptional regulator [K18098]
* CIT40_11345: ABC transporter substrate-binding protein [K02055]
* CIT40_19330: ABC transporter substrate-binding protein [K02055]
* CIT40_19825: PotD/PotF family extracellular solute-binding protein [K02055]
* CIT40_23755: extracellular solute-binding protein [K02055]
* CIT40_25095: ABC transporter substrate-binding protein [K02055]
* CIT40_27295: ABC transporter substrate-binding protein [K02055]
* CIT40_11335: ABC transporter permease [K02053]
* CIT40_19320: ABC transporter permease [K02053]
* CIT40_19835: ABC transporter permease [K02053]
* CIT40_23750: ABC transporter permease subunit [K02053]
* CIT40_25105: ABC transporter permease [K02053]
* CIT40_27280: ABC transporter permease [K02053]
* CIT40_11340: ABC transporter permease [K02054]
* CIT40_19325: ABC transporter permease [K02054]
* CIT40_19830: ABC transporter permease [K02054]
* CIT40_25100: ABC transporter permease [K02054]
* CIT40_27285: ABC transporter permease [K02054]
* CIT40_11350: ABC transporter ATP-binding protein [K02052]
* CIT40_19345: ABC transporter ATP-binding protein [K02052]
* CIT40_19820: ABC transporter ATP-binding protein [K02052]
* CIT40_23745: ABC transporter ATP-binding protein [K02052]
* CIT40_25090: ABC transporter ATP-binding protein [K02052]
* CIT40_27290: ABC transporter ATP-binding protein [K02052]
* CIT40_01280: substrate-binding protein [K01999]
* CIT40_01665: ABC transporter substrate-binding protein [K01999]
* CIT40_03730: ABC transporter substrate-binding protein [K01999]
* CIT40_05550: branched-chain amino acid ABC transporter substrate-binding protein [K01999]
* CIT40_05575: ABC transporter substrate-binding protein [K01999]
* CIT40_05615: ABC transporter substrate-binding protein [K01999]
* CIT40_05780: ABC transporter substrate-binding protein [K01999]
* CIT40_05865: ABC transporter substrate-binding protein [K01999]
* CIT40_09090: ABC transporter substrate-binding protein [K01999]
* CIT40_09445: ABC transporter substrate-binding protein [K01999]
* CIT40_10500: ABC transporter substrate-binding protein [K01999]
* CIT40_11925: ABC transporter substrate-binding protein [K01999]
* CIT40_12890: ABC transporter substrate-binding protein [K01999]
* CIT40_12960: ABC transporter substrate-binding protein [K01999]
* CIT40_14150: ABC transporter substrate-binding protein [K01999]
* CIT40_18180: ABC transporter substrate-binding protein [K01999]
* CIT40_18270: ABC transporter substrate-binding protein [K01999]
* CIT40_18275: ABC transporter substrate-binding protein [K01999]
* CIT40_18485: ABC transporter substrate-binding protein [K01999]
* CIT40_18510: ABC transporter substrate-binding protein [K01999]
* CIT40_20390: branched-chain amino acid ABC transporter substrate-binding protein [K01999]
* CIT40_21745: ABC transporter substrate-binding protein [K01999]
* CIT40_21795: ABC transporter substrate-binding protein [K01999]
* CIT40_22365: ABC transporter substrate-binding protein [K01999]
* CIT40_23345: ABC transporter substrate-binding protein [K01999]
* CIT40_23535: ABC transporter substrate-binding protein [K01999]
* CIT40_24080: ABC transporter substrate-binding protein [K01999]
* CIT40_24100: ABC transporter substrate-binding protein [K01999]
* CIT40_24110: ABC transporter substrate-binding protein [K01999]
* CIT40_25840: ABC transporter substrate-binding protein [K01999]
* CIT40_26220: ABC transporter substrate-binding protein [K01999]
* CIT40_28095: ABC transporter substrate-binding protein [K01999]
* CIT40_28100: ABC transporter substrate-binding protein [K01999]
* CIT40_28105: ABC transporter substrate-binding protein [K01999]
* CIT40_28195: ABC transporter substrate-binding protein [K01999]
* CIT40_28290: ABC transporter substrate-binding protein [K01999]
* CIT40_28575: ABC transporter substrate-binding protein [K01999]
* CIT40_30155: ABC transporter substrate-binding protein [K01999]
* CIT40_30185: ABC transporter substrate-binding protein [K01999]
* CIT40_30195: ABC transporter substrate-binding protein [K01999]
* CIT40_30470: ABC transporter substrate-binding protein [K01999]
* CIT40_30565: ABC transporter substrate-binding protein [K01999]
* CIT40_30925: ABC transporter substrate-binding protein [K01999]
* CIT40_30930: ABC transporter substrate-binding protein [K01999]
* CIT40_31075: substrate-binding domain-containing protein [K01999]
* CIT40_01275: branched-chain amino acid ABC transporter permease [K01997]
* CIT40_03745: branched-chain amino acid ABC transporter permease [K01997]
* CIT40_05555: branched-chain amino acid ABC transporter permease [K01997]
* CIT40_09095: branched-chain amino acid ABC transporter permease [K01997]
* CIT40_10505: branched-chain amino acid ABC transporter permease [K01997]
* CIT40_11930: ABC transporter permease [K01997, K01998]
* CIT40_12895: branched-chain amino acid ABC transporter permease [K01997]
* CIT40_18255: branched-chain amino acid ABC transporter permease [K01997]
* CIT40_20370: branched-chain amino acid ABC transporter permease [K01997]
* CIT40_21735: branched-chain amino acid ABC transporter permease [K01997]
* CIT40_21785: branched-chain amino acid ABC transporter permease [K01997]
* CIT40_23340: branched-chain amino acid ABC transporter permease [K01997]
* CIT40_23545: branched-chain amino acid ABC transporter permease [K01997]
* CIT40_24085: branched-chain amino acid ABC transporter permease [K01997]
* CIT40_24235: branched-chain amino acid ABC transporter permease [K01997]
* CIT40_26215: ABC transporter permease [K01997, K01998]
* CIT40_28085: branched-chain amino acid ABC transporter permease [K01997]
* CIT40_28120: branched-chain amino acid ABC transporter permease [K01997]
* CIT40_28600: branched-chain amino acid ABC transporter permease [K01997]
* CIT40_30095: branched-chain amino acid ABC transporter permease [K01997]
* CIT40_30160: branched-chain amino acid ABC transporter permease [K01997]
* CIT40_31095: branched-chain amino acid ABC transporter permease [K01997]
* CIT40_01270: branched-chain amino acid ABC transporter ATP-binding protein/permease [K01995, K01998]
* CIT40_03740: branched-chain amino acid ABC transporter permease [K01998]
* CIT40_05560: branched-chain amino acid ABC transporter permease [K01998]
* CIT40_09100: branched-chain amino acid ABC transporter permease [K01998]
* CIT40_10510: branched-chain amino acid ABC transporter permease [K01998]
* CIT40_12900: branched-chain amino acid ABC transporter permease [K01998]
* CIT40_18260: branched-chain amino acid ABC transporter ATP-binding protein/permease [K01995, K01998]
* livM (CIT40_20375): high-affinity branched-chain amino acid ABC transporter permease LivM [K01998]
* CIT40_21730: branched-chain amino acid ABC transporter permease [K01998]
* CIT40_21790: branched-chain amino acid ABC transporter permease [K01998]
* CIT40_23335: branched-chain amino acid ABC transporter permease [K01998]
* CIT40_23550: branched-chain amino acid ABC transporter permease [K01998]
* CIT40_24090: branched-chain amino acid ABC transporter permease [K01998]
* CIT40_24230: branched-chain amino acid ABC transporter permease [K01998]
* CIT40_28090: branched-chain amino acid ABC transporter permease [K01998]
* CIT40_28125: branched-chain amino acid ABC transporter ATP-binding protein/permease [K01995, K01998]
* CIT40_28595: branched-chain amino acid ABC transporter permease [K01998]
* CIT40_30090: branched-chain amino acid ABC transporter permease [K01998]
* CIT40_30165: branched-chain amino acid ABC transporter permease [K01998]
* CIT40_31100: branched-chain amino acid ABC transporter permease [K01998]
* CIT40_03755: ABC transporter ATP-binding protein [K01995]
* CIT40_05565: ABC transporter ATP-binding protein [K01995]
* CIT40_09105: ABC transporter ATP-binding protein [K01995]
* CIT40_10515: ABC transporter ATP-binding protein [K01995]
* CIT40_11935: ABC transporter ATP-binding protein [K01995]
* CIT40_12880: ABC transporter ATP-binding protein [K01995]
* CIT40_20380: ATP-binding cassette domain-containing protein [K01995]
* CIT40_21725: ABC transporter ATP-binding protein [K01995]
* CIT40_21775: ABC transporter ATP-binding protein [K01995]
* CIT40_23330: ABC transporter ATP-binding protein [K01995]
* CIT40_23555: ABC transporter ATP-binding protein [K01995]
* CIT40_24245: ABC transporter ATP-binding protein [K01995]
* CIT40_26210: ABC transporter ATP-binding protein [K01995]
* CIT40_28075: ABC transporter ATP-binding protein [K01995]
* CIT40_28590: ABC transporter ATP-binding protein [K01995]
* CIT40_30085: ABC transporter ATP-binding protein [K01995]
* CIT40_30170: ABC transporter ATP-binding protein [K01995]
* CIT40_31085: ABC transporter ATP-binding protein [K01995]
* CIT40_01265: ABC transporter ATP-binding protein [K01996]
* CIT40_03750: ABC transporter ATP-binding protein [K01996]
* CIT40_05570: ABC transporter ATP-binding protein [K01996]
* CIT40_09110: ABC transporter ATP-binding protein [K01996]
* CIT40_10520: ABC transporter ATP-binding protein [K01996]
* CIT40_11940: ABC transporter ATP-binding protein [K01996]
* CIT40_12885: ABC transporter ATP-binding protein [K01996]
* CIT40_18265: ABC transporter ATP-binding protein [K01996]
* CIT40_20385: ABC transporter ATP-binding protein [K01996]
* CIT40_21720: ABC transporter ATP-binding protein [K01996]
* CIT40_21800: ABC transporter ATP-binding protein [K01996]
* CIT40_23325: ABC transporter ATP-binding protein [K01996]
* CIT40_24240: ABC transporter ATP-binding protein [K01996]
* CIT40_26205: ABC transporter ATP-binding protein [K01996]
* CIT40_28080: ABC transporter ATP-binding protein [K01996]
* CIT40_28130: ABC transporter ATP-binding protein [K01996]
* CIT40_28585: ABC transporter ATP-binding protein [K01996]
* CIT40_30080: ABC transporter ATP-binding protein [K01996]
* CIT40_30175: ABC transporter ATP-binding protein [K01996]
* CIT40_31090: ABC transporter ATP-binding protein [K01996]
* CIT40_09240: acyl-CoA synthetase [K01897; EC 6.2.1.3]
* CIT40_21780: long-chain fatty acid--CoA ligase [K01897; EC 6.2.1.3]
* pimA (CIT40_28060): dicarboxylate--CoA ligase PimA [K01897; EC 6.2.1.3]
* CIT40_28580: AMP-dependent synthetase/ligase [K01897; EC 6.2.1.3]
* CIT40_28735: long-chain fatty acid--CoA ligase [K01897; EC 6.2.1.3]
* CIT40_28875: AMP-dependent synthetase/ligase [K01897; EC 6.2.1.3]
* CIT40_30490: AMP-binding protein [K01897; EC 6.2.1.3]
* CIT40_05955: HD domain-containing phosphohydrolase [K13815]
* CIT40_00650: Crp/Fnr family transcriptional regulator [K10914]
* CIT40_21770: Crp/Fnr family transcriptional regulator [K10914]
* CIT40_22270: Crp/Fnr family transcriptional regulator [K10914]
* CIT40_24980: Crp/Fnr family transcriptional regulator [K10914]
* CIT40_30845: transcriptional repressor [K09823]
* ribD (CIT40_17440): bifunctional diaminohydroxyphosphoribosylaminopyrimidine deaminase/5-amino-6-(5-phosphoribosylamino)uracil reductase RibD [K11752; EC 3.5.4.26, 1.1.1.193]
* CIT40_08775: efflux RND transporter periplasmic adaptor subunit [K18306]
* CIT40_08780: MexW/MexI family multidrug efflux RND transporter permease subunit [K18307]
* CIT40_14890: efflux transporter outer membrane subunit [K18139]
* CIT40_02460: ABC transporter substrate-binding protein [K02035]
* CIT40_02635: peptide ABC transporter substrate-binding protein [K02035]
* CIT40_03405: ABC transporter substrate-binding protein [K02035]
* CIT40_08400: ABC transporter substrate-binding protein [K02035]
* CIT40_08815: ABC transporter substrate-binding protein [K02035]
* CIT40_08860: ABC transporter substrate-binding protein [K02035]
* CIT40_10675: ABC transporter substrate-binding protein [K02035]
* CIT40_10925: ABC transporter substrate-binding protein [K02035]
* CIT40_10945: ABC transporter substrate-binding protein [K02035]
* CIT40_15475: ABC transporter substrate-binding protein [K02035]
* CIT40_15720: extracellular solute-binding protein [K02035]
* CIT40_16880: ABC transporter substrate-binding protein [K02035]
* CIT40_17570: ABC transporter substrate-binding protein [K02035]
* CIT40_20000: ABC transporter substrate-binding protein [K02035]
* CIT40_25405: peptide ABC transporter substrate-binding protein [K02035]
* CIT40_26250: peptide ABC transporter substrate-binding protein [K02035]
* CIT40_27310: ABC transporter substrate-binding protein [K02035]
* CIT40_28545: ABC transporter substrate-binding protein [K02035]
* CIT40_28550: ABC transporter substrate-binding protein [K02035]
* CIT40_30265: ABC transporter substrate-binding protein [K02035]
* CIT40_30495: ABC transporter substrate-binding protein [K02035]
* CIT40_02455: ABC transporter permease [K02033]
* CIT40_02640: ABC transporter permease [K02033]
* CIT40_08405: ABC transporter permease [K02033]
* CIT40_08810: ABC transporter permease [K02033]
* CIT40_08855: ABC transporter permease [K02033]
* CIT40_10655: ABC transporter permease [K02033]
* CIT40_10930: ABC transporter permease [K02033]
* CIT40_10950: ABC transporter permease [K02033]
* CIT40_15460: ABC transporter permease [K02033]
* CIT40_16875: ABC transporter permease [K02033]
* CIT40_20010: ABC transporter permease [K02033]
* CIT40_25400: ABC transporter permease [K02033]
* CIT40_28540: ABC transporter permease [K02033]
* CIT40_30260: ABC transporter permease [K02033]
* CIT40_30500: ABC transporter permease [K02033]
* CIT40_02450: ABC transporter permease [K02034]
* CIT40_02645: ABC transporter permease [K02034]
* CIT40_08410: ABC transporter permease [K02034]
* CIT40_08805: ABC transporter permease [K02034]
* CIT40_08850: ABC transporter permease [K02034]
* CIT40_10660: ABC transporter permease [K02034]
* CIT40_10935: ABC transporter permease [K02034]
* CIT40_10955: ABC transporter permease [K02034]
* CIT40_15455: ABC transporter permease [K02034]
* CIT40_16870: ABC transporter permease [K02034]
* CIT40_20015: ABC transporter permease [K02034]
* CIT40_25395: ABC transporter permease [K02034]
* CIT40_28530: ABC transporter permease [K02034]
* CIT40_30255: ABC transporter permease [K02034]
* CIT40_30505: ABC transporter permease [K02034]
* CIT40_02445: ABC transporter ATP-binding protein [K02031]
* CIT40_02650: ABC transporter ATP-binding protein [K02031]
* CIT40_08415: ABC transporter ATP-binding protein [K02031]
* CIT40_08825: ABC transporter ATP-binding protein [K02031]
* CIT40_08845: ABC transporter ATP-binding protein [K02031]
* CIT40_10665: ABC transporter ATP-binding protein [K02031]
* CIT40_10940: ABC transporter ATP-binding protein [K02031]
* CIT40_10960: ABC transporter ATP-binding protein [K02031]
* CIT40_15470: ABC transporter ATP-binding protein [K02031]
* CIT40_16865: ABC transporter ATP-binding protein [K02031]
* CIT40_20020: ABC transporter ATP-binding protein [K02031]
* CIT40_25380: ABC transporter ATP-binding protein [K02031]
* CIT40_28510: ABC transporter ATP-binding protein [K02031]
* CIT40_30250: ABC transporter ATP-binding protein [K02031]
* CIT40_30510: ABC transporter ATP-binding protein [K02031]
* CIT40_02655: dipeptide ABC transporter ATP-binding protein [K02032]
* CIT40_08820: dipeptide ABC transporter ATP-binding protein [K02032]
* CIT40_08840: oligopeptide/dipeptide ABC transporter ATP-binding protein [K02032]
* CIT40_10670: oligopeptide/dipeptide ABC transporter ATP-binding protein [K02032]
* CIT40_10965: oligopeptide/dipeptide ABC transporter ATP-binding protein [K02032]
* CIT40_15465: oligopeptide/dipeptide ABC transporter ATP-binding protein [K02032]
* CIT40_16860: oligopeptide/dipeptide ABC transporter ATP-binding protein [K02032]
* CIT40_28525: oligopeptide/dipeptide ABC transporter ATP-binding protein [K02032]
* CIT40_30515: dipeptide ABC transporter ATP-binding protein [K02032]
* CIT40_11255: tagatose 1,6-diphosphate aldolase [K01635; EC 4.1.2.40]
* yidC (CIT40_29450): membrane protein insertase YidC [K03217]
* secE (CIT40_19075): preprotein translocase subunit SecE [K03073]
* secG (CIT40_16485): preprotein translocase subunit SecG [K03075]
* secY (CIT40_18890): preprotein translocase subunit SecY [K03076]
* yajC (CIT40_16185): preprotein translocase subunit YajC [K03210]
* secA (CIT40_01370): preprotein translocase subunit SecA [K03070; EC 7.4.2.8]
* CIT40_07880: prepilin peptidase [K03070; EC 7.4.2.8]
* ftsY (CIT40_00040): signal recognition particle-docking protein FtsY [K03110]
* secB (CIT40_32235): protein-export chaperone SecB [K03071]
* ffh (CIT40_33060): signal recognition particle protein [K03106; EC 3.6.5.4]
